Organism: Mesoflavibacter profundi YC1039, genome GCF_014764305.1 (Bacteroidota); 3 of 6 orthologous groups of one pathway present.

- PpsA, Phosphoenolpyruvate synthase/pyruvate phosphate dikinase (COG0574; EC 2.7.9.1;EC 2.7.9.2): IFB02_RS12535 (WP_191072834.1, 962 aa)
- PckA, Phosphoenolpyruvate carboxykinase, ATP-dependent (COG1866; EC 4.1.1.49): IFB02_RS04225 (WP_106686766.1, 538 aa)
- Fbp, Fructose-1,6-bisphosphatase (COG0158; EC 3.1.3.11): IFB02_RS06915 (WP_106687468.1, 334 aa)
Not found in this genome: PckG (COG1274), FbpC (COG3855), SuhB (COG0483)

Pathway or system: Gluconeogenesis.
